One subsystem of EMBL GEMs Streptomyces vietnamensis GIM4 0001, a genome-scale metabolic model of Streptomyces vietnamensis GIM4 0001: 5 reactions and 4 genes.
The model file names no subsystems; reactions are grouped by the subsystem or pathway that their identifiers have in BiGG, VMH, KEGG or MetaCyc, so a group may be only a fragment of its pathway.

- Reduced FMN + O2 + Taurine => Aminoacetaldehyde + FMN + H+ + H2O + Sulfite in the cytosol. FMNH2 dependent monooxygenase, encoded by WP_041128015.1.
- Aminoacetaldehyde + H2O + NAD+ => Glycine + 2 H+ + NADH in the cytosol. Aminoacetaldehyde oxidation, encoded by WP_041133109.1.
- 8 H+ + Sulfite + 3 Ferredoxin (reduced form 4:2) => 3 H2O + Hydrogen sulfide + 3 Ferredoxin (oxidized form 4:2) in the cytosol. Sulfite reductase (ferredoxin dependent), no gene assigned.
- H2O + Bimane conjugated mycothiol (mtb) => 1D-myo-inositol 2-deoxy-D-glucopyranoside + Acetyl-cystine-bimane in the cytosol. MSHAMID, encoded by WP_041130962.1.
- Acetyl-CoA + Cys-1D-myo-inositol 2-deoxy-D-glucopyranoside => CoA + Mycothiol (reduced) in the cytosol. Mycothiol synthase, encoded by WP_041130392.1.

Subsystem: Sulfur metabolism